RNA processing > pre-mRNA splicing > U2-type-intron-specific major spliceosome > U4/U6 U5 small nuclear ribonucleoprotein particle (snRNP)
Acer truncatum, MapMan bin assignment (PLAZA 5.0)

Identifier: 16.2.1.5
Parent bin: RNA processing > pre-mRNA splicing > U2-type-intron-specific major spliceosome
Child terms with annotated genes: RNA processing > pre-mRNA splicing > U2-type-intron-specific major spliceosome > U4/U6 U5 small nuclear ribonucleoprotein particle (snRNP) > protein factor (snRNP27) (1); RNA processing > pre-mRNA splicing > U2-type-intron-specific major spliceosome > U4/U6 U5 small nuclear ribonucleoprotein particle (snRNP) > protein factor (SNU23) (1); RNA processing > pre-mRNA splicing > U2-type-intron-specific major spliceosome > U4/U6 U5 small nuclear ribonucleoprotein particle (snRNP) > protein factor (PRPF3) (1); RNA processing > pre-mRNA splicing > U2-type-intron-specific major spliceosome > U4/U6 U5 small nuclear ribonucleoprotein particle (snRNP) > protein factor (USP39) (3)

RNA processing > pre-mRNA splicing > U2-type-intron-specific major spliceosome > U4/U6 U5 small nuclear ribonucleoprotein particle (snRNP) > protein factor (snRNP27) (1):
Atru.chr7.594

RNA processing > pre-mRNA splicing > U2-type-intron-specific major spliceosome > U4/U6 U5 small nuclear ribonucleoprotein particle (snRNP) > protein factor (SNU23) (1):
- Atru.chr2.148

RNA processing > pre-mRNA splicing > U2-type-intron-specific major spliceosome > U4/U6 U5 small nuclear ribonucleoprotein particle (snRNP) > protein factor (PRPF3) (1):
Atru.chr12.590

RNA processing > pre-mRNA splicing > U2-type-intron-specific major spliceosome > U4/U6 U5 small nuclear ribonucleoprotein particle (snRNP) > protein factor (USP39) (3):
Atru.chr1.2449, Atru.chr1.2452, Atru.chr1.2450
